# Vesicle trafficking > multi-pathway trafficking regulation > vesicle tethering > RAB-GTPase membrane association > RAB-GTPase geranylgeranyltransferase (RGT) complex > accessory subunit

Organism: Spirodela polyrhiza
Source: MapMan bin assignment (MapMan store resource 545)

Genes assigned to this bin (1):
- spipo28g0008800

Identifier: 22.5.2.4.1.3
Parent bin: Vesicle trafficking > multi-pathway trafficking regulation > vesicle tethering > RAB-GTPase membrane association > RAB-GTPase geranylgeranyltransferase (RGT) complex
